Folate transport and metabolism - Staphylococcus auricularis
KEGG pathway saul04981
Organism: Staphylococcus auricularis (Prokaryotes > Bacteria > Bacilli > Staphylococcus)
Projected from a reference pathway through KEGG orthologs, so not all of it need apply to this organism.
Class: Organismal Systems > Digestive system

[Genes]
I6G39_05805: 5-formyltetrahydrofolate cyclo-ligase [K01934; EC 6.3.3.2]
I6G39_06375: dihydrofolate reductase [K00287; EC 1.5.1.3]
I6G39_03435: serine hydroxymethyltransferase [K00600; EC 2.1.2.1]
I6G39_06370: thymidylate synthase [K00560; EC 2.1.1.45]
